Guanine degradation in Naumovozyma castellii

Class: Purine metabolism. Proteins placed by automatic annotation (unreviewed entries).

Sub-pathway: xanthine from guanine
Step 1 of 1: guanine deaminase (EC 3.5.4.3). Genes: NCAS0D00150 (NCAS_0D00150, G0VEX7)
  guanine + H2O + H(+) = xanthine + NH4(+) [RHEA:14665]
